# Vancomycin resistance - Corynebacterium xerosis
KEGG pathway cxe01502
Organism: Corynebacterium xerosis (Prokaryotes > Bacteria > Actinomycetota > Corynebacterium)
Genes are placed on KEGG's reference pathway by orthology. The organism may not use every step.
Only part of this genome's gene assignments is listed here.
Class: Human Diseases > Drug resistance: antimicrobial

## Genes
- FOB82_00710: phospho-N-acetylmuramoyl-pentapeptide-transferase [K01000; EC 2.7.8.13]
- alr (FOB82_07580): alanine racemase [K01775; EC 5.1.1.1]
- FOB82_10350: D-alanine-D-alanine ligase [K01921; EC 6.3.2.4]
- murF (FOB82_00715): UDP-N-acetylmuramoyl-tripeptide--D-alanyl-D-alanine ligase [K01929; EC 6.3.2.10]
- FOB82_00695: UDP-N-acetylglucosamine--N-acetylmuramyl-(pentapeptide) pyrophosphoryl-undecaprenol N-acetylglucosamine transferase [K02563; EC 2.4.1.227]
